Organism: Microbispora triticiradicis. Proteins placed by automatic annotation (unreviewed entries).

Member: 3-hydroxyacyl-CoA dehydrogenase (EC 1.1.1.35). Genes: FED44_05710 (A0A5R8ZD72)
  a (3S)-3-hydroxyacyl-CoA + NAD(+) = a 3-oxoacyl-CoA + NADH + H(+) [RHEA:22432]

Pathway: fatty acid beta-oxidation (lipid metabolism) in Microbispora triticiradicis.
